Molybdopterin biosynthesis in Tuwongella immobilis

Genome GCF_901538355.1 (Planctomycetota); 9 of 12 orthologous groups present.

- ModA, ABC-type molybdate transport system, periplasmic component (COG0725): GMBLW1_RS06225 (WP_162657079.1, 259 aa)
- MoaA, GTP 3',8-cyclase MoaA (COG2896; EC 4.1.99.22): GMBLW1_RS12785 (WP_232056168.1, 354 aa)
- MoaC, Molybdenum cofactor biosynthesis enzyme MoaC (COG0315; EC 4.6.1.17): GMBLW1_RS13380 (WP_162658351.1, 168 aa)
- MoaE, Molybdopterin synthase catalytic subunit MoaE (COG0314; EC 2.8.1.12): GMBLW1_RS12780 (WP_162658245.1, 151 aa)
- MoaD, Molybdopterin synthase sulfur carrier subunit MoaD (COG1977; EC 2.8.1.12): GMBLW1_RS12775 (WP_162658244.1, 82 aa), GMBLW1_RS25645 (WP_162660982.1, 90 aa)
- MobA, Molybdopterin-guanine dinucleotide biosynthesis protein A (COG0746; EC 2.7.7.77): GMBLW1_RS16685 (WP_162659076.1, 214 aa)
- ThiF, Molybdopterin biosynthesis adenylyltransferase (COG0476; EC 2.7.7.80): GMBLW1_RS07185 (WP_162657251.1, 273 aa), GMBLW1_RS18480 (WP_162661585.1, 391 aa), GMBLW1_RS25655 (WP_162660986.1, 347 aa)
- MoeA, Molybdopterin Mo-transferase (COG0303; EC 2.10.1.1): GMBLW1_RS02575 (WP_162656341.1, 402 aa)
- MoaB, Molybdopterin adenylyltransferase MoaB/MogA (COG0521; EC 2.7.7.75): GMBLW1_RS07145 (WP_162657243.1, 182 aa)
Not found in this genome: ModB (COG4149), ModC (COG4148), MobB (COG1763)
